EMBL GEMs Singulisphaera acidiphila DSM 18658, a genome-scale metabolic model of Singulisphaera acidiphila DSM 18658: subsystems with one or two reactions
The model file names no subsystems; reactions are grouped by the subsystem or pathway that their identifiers have in BiGG, VMH, KEGG or MetaCyc, so a group may be only a fragment of its pathway.

1. HPA permease
   H+ [periplasm] + 3 Hydroxyphenylacetic acid [periplasm] -> H+ [cytosol] + 3 Hydroxyphenylacetic acid [cytosol]
   Genes: WP_015243765.1 or WP_015247281.1
2. HPA monooxygenase, EC 1.14.14.9
   H+ + NADH + O2 + 3 Hydroxyphenylacetic acid -> H2O + NAD+ + 3-4-Dihydroxyphenylacetate  (cytosol)
Subsystem: Aromatic Acid Breakdown

1. 3-oxoadipyl-CoA thiolase, EC 2.3.1.174
   CoA + 3-Oxoadipyl-CoA -> Acetyl-CoA + Succinyl-CoA  (cytosol)
   Genes: WP_015249315.1
Subsystem: Benzoate degradation

1. Acetolactate decarboxylase, EC 4.1.1.5
   (S)-2-Acetolactate + H+ -> CO2 + R Acetoin  (cytosol)
   Genes: WP_015248358.1
Subsystem: Carbohydrate Metabolism

1. Acetyl-CoA synthase (propionate), EC 6.2.1.17
   ATP + CoA + Propionate (n-C3:0) -> AMP + Propanoyl-CoA + Diphosphate  (cytosol)
   Genes: WP_015245234.1
2. (S)-Methylmalonate semialdehyde:NAD+ oxidoreductase (CoA-propanoylating), EC 1.2.1.27
   CoA + NAD+ + (S)-Methylmalonate semialdehyde -> CO2 + NADH + Propanoyl-CoA  (cytosol)
   Genes: WP_015248029.1
Subsystem: Propanoate metabolism

1. 4 amino 5 hydroxymethyl 2 methylpyrimidine synthetase
   5-amino-1-(5-phospho-D-ribosyl)imidazole + 2 H+ -> 4-Amino-5-hydroxymethyl-2-methylpyrimidine + Glycolaldehyde + Phosphate  (cytosol)
   Genes: WP_015249836.1
Subsystem: Thiamine metabolism

1. 4 amino 5 hydroxymethyl 2 methylpyrimidine synthetase
   5-amino-1-(5-phospho-D-ribosyl)imidazole + H2O -> 4-Amino-5-hydroxymethyl-2-methylpyrimidine + Glycolaldehyde + 0.5 O2 + Phosphate  (cytosol)
   Genes: WP_015249836.1
Subsystem: Coenzymes and prosthetic groups

1. D-alanine transaminase, EC 2.6.1.21
   2-Oxoglutarate + D-Alanine <-> D-Glutamate + Pyruvate  (cytosol)
   Genes: WP_015245025.1
Subsystem: Stickland Reaction

1. Aldehyde dehydrogenase  formaldehyde  NAD, EC 1.2.1.46
   Formaldehyde + H2O + NAD+ -> Formate + 2 H+ + NADH  (cytosol)
   Genes: WP_015244017.1 or WP_015249025.1 or WP_015249427.1
Subsystem: Redox Metabolism

1. Aldehyde dehydrogenase (indole-3-acetaldehyde, NAD), EC 1.2.1.3
   H2O + NAD+ + Indole 3 acetaldehyde -> 2 H+ + NADH + Indole 3 acetate  (cytosol)
   Genes: WP_015244977.1
2. Tryptophan transaminase, EC 2.6.1.27
   2-Oxoglutarate + L-Tryptophan <-> L-Glutamate + Indolepyruvate  (cytosol)
   Genes: WP_015246713.1 or WP_015246992.1
Subsystem: Tryptophan metabolism

1. Adenosine 5'-phosphosulfate reductase;, EC 1.8.4.10
   Adenosine 5'-phosphosulfate + Reduced thioredoxin -> AMP + 2 H+ + Sulfite + Oxidized thioredoxin  (cytosol)
   Genes: WP_015248374.1
2. FMNH2 dependent monooxygenase
   Reduced FMN + O2 + Taurine -> Aminoacetaldehyde + FMN + H+ + H2O + Sulfite  (cytosol)
   Genes: WP_015247191.1
Subsystem: Sulfur metabolism

1. Cellobiose phosphorylase, EC 2.4.1.20
   Phosphate + Cellobiose <-> D-Glucose 1-phosphate + D-Glucose  (cytosol)
   Genes: WP_015244814.1
Subsystem: Cellulose Metabolism

1. Choline dehydrogenase, EC 1.1.1.1
   Choline + NAD+ -> Betaine aldehyde + H+ + NADH  (cytosol)
   Genes: WP_015244367.1
Subsystem: Other Amino Acid Metabolism

1. Choline sulfate ABC transporter
   ATP [cytosol] + H2O [cytosol] + Choline sulfate [periplasm] -> ADP [cytosol] + H+ [cytosol] + Phosphate [cytosol] + Choline sulfate [cytosol]
Subsystem: Transport, ABC system

1. CHOLINE-SULFATASE-RXN, EC 3.1.6.6
   H2O + Choline sulfate -> Choline + H+ + Sulfate  (cytosol)
   Genes: WP_015250240.1
Subsystem: Alternate Carbon and Nitrogen source, Amines and Polyamines Metabolism

1. Cyanophycinase
   2 H2O + Cyanophycin (multi-Larginyl-poli [L--aspartic acid]) polimer (n+2) -> L-Arginine + L-Aspartate + Cyanophycin (multi-Larginyl-poli [L--aspartic acid]) polimer (n)  (cytosol)
   Genes: WP_015244423.1
2. Cyanophycin sinthetase
   L-Arginine + L-Aspartate + 2 ATP + Cyanophycin (multi-Larginyl-poli [L--aspartic acid]) polimer (n) -> 2 ADP + 2 H+ + 2 Phosphate + Cyanophycin (multi-Larginyl-poli [L--aspartic acid]) polimer (n+2)  (cytosol)
   Genes: WP_015248240.1
Subsystem: cyanophycin metabolism

1. 3-hydroxyacyl-CoA dehydratase (3-hydroxyisobutyryl-CoA) (mitochondria), EC 4.2.1.17
   H2O + 2-Methylprop-2-enoyl-CoA -> (S)-3-Hydroxyisobutyryl-CoA  (cytosol)
Subsystem: Valine, leucine and isoleucine degradation

1. Fatty acid biosynthesis (n-C20:0)
   3 H+ + Malonyl-[acyl-carrier protein] + 2 NADPH + Octadecanoyl-ACP (n-C18:0ACP) -> Acyl carrier protein + CO2 + H2O + 2 NADP+ + Eicosanoyl-ACP (n-C20:0)  (cytosol)
Subsystem: Fatty acid synthesis

1. Formate dehydrogenase, EC 1.2.1.2
   Formate + NAD+ -> CO2 + NADH  (cytosol)
   Genes: WP_015247788.1 and WP_081578387.1
Subsystem: Methane metabolism

1. Flavodoxin reductase (NADPH)
   2 Flavodoxin semi oxidized + NADPH -> 2 Flavodoxin reduced + H+ + NADP+  (cytosol)
Subsystem: Iron uptake and metabolism

1. Ferredoxin---NADP+ reductase, EC 1.18.1.2
   H+ + NADP+ + 2 Reduced ferredoxin <-> NADPH + 2 Oxidized ferredoxin  (cytosol)
2. Mehler reaction, EC 1.6.3.2
   H+ + NADPH + 0.5 O2 -> H2O + NADP+  (cytosol)
   Genes: WP_020466358.1
Subsystem: Photosynthesis

1. D-galactarte transport via proton symport, reversible
   D-Galactarate [extracellular space] + H+ [extracellular space] <-> D-Galactarate [cytosol] + H+ [cytosol]
2. D-glucarate transport via proton symport, reversible
   D-Glucarate [extracellular space] + H+ [extracellular space] <-> D-Glucarate [cytosol] + H+ [cytosol]
   Genes: WP_015246731.1
Subsystem: Putative Transporters

1. Galactose 1 phosphate uridylyltransferase, EC 2.7.7.64
   Alpha-D-Galactose 1-phosphate + H+ + UTP <-> Diphosphate + UDPgalactose  (cytosol)
   Genes: WP_015249723.1
Subsystem: Galactose metabolism

1. Glycine cleavage complex, EC 2.1.2.10
   5,6,7,8-Tetrahydrofolate + S Aminomethyldihydrolipoylprotein -> 5,10-Methylenetetrahydrofolate + Ammonium + Dihydrolipolprotein  (cytosol)
   Genes: WP_015248576.1
Subsystem: One carbon pool by folate

1. Glycolate oxidase, EC 1.1.3.15
   Glycolate + O2 -> Glyoxylate + Hydrogen peroxide  (cytosol)
   Genes: WP_015245000.1 and WP_015245001.1 and WP_015245003.1
2. Glyoxylate oxidase
   Glyoxylate + H2O + NAD+ -> 2 H+ + NADH + Oxalate  (cytosol)
   Genes: WP_015249427.1
Subsystem: Glyoxylate and dicarboxylate metabolism

1. Glyoxalase I; Ni-dependent, EC 4.4.1.5
   (R)-S-Lactoylglutathione <-> Reduced glutathione + Methylglyoxal  (cytosol)
Subsystem: Calvin cycle/Pentose phosphate pathway

1. Glutathione peridoxase, EC 1.11.1.9
   2 Reduced glutathione + Hydrogen peroxide -> Oxidized glutathione + 2 H2O  (cytosol)
   Genes: WP_015248064.1 or WP_015248446.1
Subsystem: Glutathione metabolism

1. Isocitrate dehydrogenase (NAD), EC 1.1.1.41
   Isocitrate + NAD+ <-> 2-Oxoglutarate + CO2 + NADH  (cytosol)
   Genes: WP_015246519.1
Subsystem: Citrate cycle (TCA cycle)

1. Inositol 2-dehydrogenase, EC 1.1.1.18
   Myo-Inositol + NAD+ -> H+ + NADH + 2-Inosose  (cytosol)
   Genes: WP_015245922.1 or WP_015247158.1 or WP_015249004.1 or WP_015249767.1
2. Pyruvate,phosphate dikinase., EC 2.7.9.1
   ATP + Phosphate + Pyruvate -> AMP + H+ + Phosphoenolpyruvate + Diphosphate  (cytosol)
   Genes: WP_015249622.1
Subsystem: Central Metabolism

1. Alpha glucosidase, EC 3.2.1.20
   H2O + Maltose -> 2 D-Glucose  (cytosol)
   Genes: WP_015246348.1
2. Maltose phosphorylase, EC 2.4.1.8
   Maltose + Phosphate -> D-Glucose + Beta D Glucose 1 phosphate  (cytosol)
Subsystem: Starch and sucrose metabolism

1. 2C-methyl-D-erythritol 2,4 cyclodiphosphate dehydratase
   2-C-methyl-D-erythritol 2,4-cyclodiphosphate + H+ -> 1-hydroxy-2-methyl-2-(E)-butenyl 4-diphosphate + H2O  (cytosol)
   Genes: WP_015245452.1
Subsystem: Polyprenyl Metabolism

1. Methylmalonate-semialdehyde dehydrogenase (propanol), EC 1.2.1.87
   CoA + NAD+ + Propanal <-> H+ + NADH + Propanoyl-CoA  (cytosol)
   Genes: WP_015245309.1 or WP_015248029.1
Subsystem: 1 2 Propanediol Catabolism

1. Methylmalonate-semialdehyde dehydrogenase (malonic semialdehyde), EC 1.2.1.27
   CoA + Malonate semialdehyde + NAD+ -> Acetyl-CoA + CO2 + NADH  (cytosol)
   Genes: WP_015248029.1
Subsystem: Inositol Metabolism

1. NAPRTase, EC 2.4.2.11
   H+ + Nicotinate + 5-Phospho-alpha-D-ribose 1-diphosphate -> Nicotinate D-ribonucleotide + Diphosphate  (cytosol)
   Genes: WP_015245257.1
Subsystem: Nicotinate and nicotinamide metabolism

1. Nucleoside diphosphate kinase  ATPIDP, EC 2.7.4.6
   ATP + IDP -> ADP + ITP  (cytosol)
   Genes: WP_015246043.1
Subsystem: Purine metabolism

1. Ammomnium proton dissociation
   H+ + Ammonia <-> Ammonium  (cytosol)
   Genes: none (spontaneous)
Subsystem: Other

1. Nucleoside-triphosphatase (ATP), EC 3.6.4.9
   ATP + H2O -> ADP + H+ + Phosphate  (cytosol)
   Genes: WP_015245319.1 or WP_015246901.1 or WP_020465787.1
2. ATP maintenance requirement, EC 3.6.1.15, 3.6.1.3, 3.6.1.5
   ATP + H2O -> ADP + H+ + Phosphate  (cytosol)
   Genes: none (spontaneous)
Subsystem: Biomass and maintenance functions

1. Oxalate decarboxylase, EC 4.1.1.2
   H+ + Oxalate -> CO2 + Formate  (cytosol)
   Genes: WP_015250570.1
Subsystem: Photorespiration/Glyoxylate Degredation

1. Pyruvate dehydrogenase (lipoamide), EC 1.2.4.1
   H+ + Pyruvate + Lipoamide -> CO2 + S-Acetyldihydrolipoamide  (cytosol)
   Genes: WP_015249705.1
2. Pyruvate dehydrogenase (dihydrolipoamide) reversible, EC 2.3.1.12
   CoA + S-Acetyldihydrolipoamide <-> Acetyl-CoA + Dihydrolipoamide  (cytosol)
   Genes: WP_015248271.1
Subsystem: Gluconeogenesis

1. Polyphosphate kinase
   ATP + Diphosphate -> ADP + Inorganic triphosphate  (cytosol)
   Genes: WP_015245529.1 or WP_015248589.1
2. Polyphosphate kinase
   ATP + Phosphate -> ADP + Diphosphate  (cytosol)
   Genes: WP_015245529.1
Subsystem: Respiration

1. Pyridoxine oxidase, EC 1.4.3.5
   O2 + Pyridoxine -> Hydrogen peroxide + Pyridoxal  (cytosol)
   Genes: WP_015246277.1 or WP_015250664.1
Subsystem: Vitamin B6 metabolism

1. Pyridoxal oxidase, EC 1.4.3.5
   2 Hydrogen peroxide + Pyridoxamine -> 2 H2O + Ammonium + 0.5 O2 + Pyridoxal  (cytosol)
   Genes: WP_015246277.1
Subsystem: Pyridoxine Metabolism

1. Ribitol transport in via proton symporter
   H+ [extracellular space] + Ribitol [extracellular space] -> H+ [cytosol] + Ribitol [cytosol]
2. Ribitol dehydrogenase, EC 1.1.1.56
   NAD+ + Ribitol <-> H+ + NADH + D-Ribulose  (cytosol)
   Genes: WP_015244860.1 or WP_015249300.1
Subsystem: Pentose and glucuronate interconversions

1. Sulfate adenylyltransferase, EC 2.7.7.4
   ATP + H+ + Sulfate -> Adenosine 5'-phosphosulfate + Diphosphate  (cytosol)
   Genes: WP_015248372.1 or (WP_015247415.1 and WP_015247416.1)
Subsystem: Nucleotides

1. D sorbitol transport in via proton symport
   H+ [extracellular space] + D-Sorbitol [extracellular space] -> H+ [cytosol] + D-Sorbitol [cytosol]
Subsystem: Secondary transporters

1. Sucrose phosphate synthase, EC 2.4.1.14
   D-Fructose 6-phosphate + UDPglucose -> H+ + Sucrose 6-phosphate + UDP  (cytosol)
   Genes: WP_015245730.1
Subsystem: Glycogen and sucrose metabolism

1. Serine-pyruvate aminotransferase, EC 2.6.1.51
   Pyruvate + L-Serine <-> L-Alanine + Hydroxypyruvate  (cytosol)
   Genes: WP_015249425.1
Subsystem: Alanine, aspartate and glutamate metabolism

1. Succinyl-coA reductase (NADPH), EC 1.2.1.76
   H+ + NADPH + Succinyl-CoA <-> CoA + NADP+ + Succinic semialdehyde  (cytosol)
   Genes: WP_015245451.1
Subsystem: Oxidoreduction of electron transfer metabolites

1. Succinyl:benzoate CoA transferase
   4 H+ + Succinyl-CoA + Benzoate <-> Succinate + Benzoyl-CoA  (cytosol)
   Genes: WP_015247310.1
2. Succinyl:4-hydroxybenzoate CoA transferase
   4-Hydroxybenzoate + Succinyl-CoA <-> Succinate + 4 hydroxybenoyl CoA  (cytosol)
   Genes: WP_015247310.1
Subsystem: Aromatic Compound degradation

1. Succinate:fumarate antiporter
   Succinate [cytosol] + Fumarate [extracellular space] <-> Fumarate [cytosol] + Succinate [extracellular space]
   Genes: WP_015246166.1
Subsystem: FUM transport

1. Ferredoxin-sulfite reductase, EC 1.8.7.1
   8 H+ + Sulfite + 6 Reduced ferredoxin -> 3 H2O + Hydrogen sulfide + 6 Oxidized ferredoxin  (cytosol)
   Genes: WP_015248165.1
Subsystem: Sulfur Cysteine and methionine metabolism

1. DTDP-4-dehydrorhamnose reductase, EC 1.1.1.133
   DTDP-L-rhamnose + NADP+ <-> DTDP-4-dehydro-6-deoxy-L-mannose + H+ + NADPH  (cytosol)
   Genes: WP_015247735.1
Subsystem: Lipopolysaccharide biosynthesis

1. Hydrogen peroxide reductase (thioredoxin), EC 1.11.1.16
   Hydrogen peroxide + Reduced thioredoxin -> 2 H2O + Oxidized thioredoxin  (cytosol)
   Genes: WP_015248064.1 or (WP_015244613.1 and WP_015248648.1) or (WP_015245115.1 and WP_015248648.1)
Subsystem: Cofactor and Prosthetic Group Metabolism

1. L-allo-Threonine Aldolase, EC 4.1.2.5
   L-Allo-threonine -> Acetaldehyde + Glycine  (cytosol)
   Genes: WP_015243676.1 or WP_015244716.1 or WP_015244734.1
2. Threonine aldolase, EC 4.1.2.5
   L-Threonine -> Acetaldehyde + Glycine  (cytosol)
   Genes: WP_015243676.1 or WP_015244716.1 or WP_015244734.1
Subsystem: Glycine, serine, alanine, and threonine metabolism

1. UDP-N-acetyl-D-glucosamine 2-epimerase (Hydrolysis), EC 5.1.3.7
   H2O + UDP-N-acetyl-D-glucosamine -> N-Acetyl-D-mannosamine + H+ + UDP  (cytosol)
   Genes: WP_015247242.1
Subsystem: Aminosugar metabolism

1. Urease, EC 3.5.1.5
   2 H+ + H2O + Urea -> CO2 + 2 Ammonium  (cytosol)
   Genes: (WP_015244847.1 and WP_015244848.1 and WP_015244849.1) or (WP_015244751.1 and WP_015244753.1 and WP_015244754.1 and WP_015244755.1 and WP_015244848.1 and WP_015244851.1)
Subsystem: UREA CYCLE

1. Uricase, EC 1.7.3.3
   2 H2O + O2 + Urate -> Allantoin + CO2 + Hydrogen peroxide  (cytosol)
   Genes: WP_015247936.1
Subsystem: Nucleotides and nucleic acids